Organism: Pseudocercospora fijiensis CIRAD86. Proteins placed by automatic annotation (unreviewed entries).

Other members. Genes: MYCFIDRAFT_96596 (M2YKS8), MYCFIDRAFT_188816 (M3AXT3), MYCFIDRAFT_76706 (N1QCV0)

Pathway: protein sumoylation (protein modification) in Pseudocercospora fijiensis CIRAD86.
